UDP-alpha-D-xylose biosynthesis in Mycobacterium paraffinicum

Class: Nucleotide-sugar biosynthesis. Proteins placed by automatic annotation (unreviewed entries).

Other members. Genes: BRW65_05935 (A0A1Q4I083)
